L-arginine biosynthesis in Erwinia mallotivora

Class: Amino-acid biosynthesis. Proteins placed by automatic annotation (unreviewed entries).

Sub-pathway: L-ornithine from N(2)-acetyl-L-ornithine (linear)
Step 1 of 1: acetylornithine deacetylase (EC 3.5.1.16). Genes: argE (BG55_05990, A0A014NAI0)
  N(2)-acetyl-L-ornithine + H2O = L-ornithine + acetate [RHEA:15941]

Sub-pathway: N(2)-acetyl-L-ornithine from L-glutamate
Step 1 of 4: amino-acid N-acetyltransferase (EC 2.3.1.1). Genes: argA (BG55_14865, A0A014NMD9)
  L-glutamate + acetyl-CoA = N-acetyl-L-glutamate + CoA + H(+) [RHEA:24292]
Step 2 of 4: acetylglutamate kinase (EC 2.7.2.8). Genes: argB (BG55_06000, A0A014NRF0)
  N-acetyl-L-glutamate + ATP = N-acetyl-L-glutamyl 5-phosphate + ADP [RHEA:14629]
Step 3 of 4: N-acetyl-gamma-glutamyl-phosphate reductase (EC 1.2.1.38). Genes: argC (BG55_05995, A0A014MEC8)
  N-acetyl-L-glutamate 5-semialdehyde + phosphate + NADP(+) = N-acetyl-L-glutamyl 5-phosphate + NADPH + H(+) [RHEA:21588]
Step 4 of 4: acetylornithine transaminase (EC 2.6.1.11); succinyldiaminopimelate transaminase (EC 2.6.1.17). Genes: argD (BG55_04960, A0A014NRN4), argD (BG55_19340, A0A014PT64)
  N(2)-acetyl-L-ornithine + 2-oxoglutarate = N-acetyl-L-glutamate 5-semialdehyde + L-glutamate [RHEA:18049]
  N-succinyl-(2S,6S)-2,6-diaminopimelate + 2-oxoglutarate = (S)-2-succinylamino-6-oxoheptanedioate + L-glutamate [RHEA:11960]

Sub-pathway: carbamoyl phosphate from bicarbonate
Step 1 of 1: carbamoyl-phosphate synthase (glutamine-hydrolyzing) (EC 6.3.5.5). Genes: carA (BG55_08860, A0A014N8Z6)
  hydrogencarbonate + L-glutamine + 2 ATP + H2O = carbamoyl phosphate + L-glutamate + 2 ADP + phosphate + 2 H(+) [RHEA:18633]
  L-glutamine + H2O = L-glutamate + NH4(+) [RHEA:15889]
Step 1 of 1: carbamoyl-phosphate synthase (glutamine-hydrolyzing) (EC 6.3.5.5); carbamoyl-phosphate synthase (ammonia) (EC 6.3.4.16). Genes: carB (BG55_08855, A0A014PY42)
  hydrogencarbonate + L-glutamine + 2 ATP + H2O = carbamoyl phosphate + L-glutamate + 2 ADP + phosphate + 2 H(+) [RHEA:18633]
  hydrogencarbonate + NH4(+) + 2 ATP = carbamoyl phosphate + 2 ADP + phosphate + 2 H(+) [RHEA:18029]

Sub-pathway: L-arginine from L-ornithine and carbamoyl phosphate
Step 2 of 3: argininosuccinate synthase (EC 6.3.4.5). Genes: argG (BG55_06005, A0A014M3J0)
  L-citrulline + L-aspartate + ATP = 2-(N(omega)-L-arginino)succinate + AMP + diphosphate + H(+) [RHEA:10932]
Step 3 of 3: argininosuccinate lyase (EC 4.3.2.1). Genes: argH (BG55_06010, A0A014PZL8)
  2-(N(omega)-L-arginino)succinate = fumarate + L-arginine [RHEA:24020]

Not placed at a step:
Other members. Genes: argR (BG55_09480, A0A014N7N2), argR (BG55_09855, A0A014N7V2)
